Regulon: AA20G00074 targets
Species: Aethionema arabicum
Database: PlantRegMap
Method: promoter scan with the factor's binding motif, no further support

Genes with the motif in their promoter (263):
AA31G00866, AA38G00021, AA128G00012, AA18G00138, AA6G00056, AA32G00600, AA32G00027, AA57G00040, AA49G00026, AA13G00020, AA18G00233, AA2G00231, AA4G00273, AA40G00303, AA18G00029, AA29G00302, AA19G00411, AA53G00601, AA114G00011, AA93G00116, AA26G00454, AA136G00011, AA3G00227, AA1G00060, AA32G01018,
AA386G00002, AA65G00253, AA29G00138, AA8G00232, AA53G00776, AA21G00181, AA214G00002, AA44G00199, AA27G00024, AA43G00012, AA2G00216, AA6G00263, AA32G01085, AA354G00001, AA3G00164, AA31G00257, AA163G00007, AA10G00126, AA32G00077, AA44G00244, AA46G00014, AA31G00816, AA843G00002, AA1139G00001, AA123G00068,
AA93G00226, AA969G00002, AA62G00062, AA12G00027, AA54G00120, AA136G00012, AA60G00206, AA210G00010, AA34G00006, AA21G00124, AA1011G00001, AA32G00411, AA166G00008, AA87G00034, AA28G00028, AA53G01267, AA98G00006, AA52G00031, AA12G00066, AA97G00017, AA8G00304, AA31G00311, AA14G00047, AA32G01057, AA18G00134,
AA90G00048, AA18G00230, AA114G00009, AA26G00037, AA40G00566, AA19G00313, AA61G00129, AA123G00124, AA39G00467, AA65G00009, AA2G00097, AA32G00248, AA4G00129, AA38G00022, AA102G00289, AA32G00723, AA13G00092, AA345G00003, AA54G00049, AA67G00022, AA246G00001, AA394G00008, AA30G00053, AA53G01004, AA31G00673,
AA44G00499, AA43G00105, AA33G00033, AA1G00063, AA31G00565, AA23G00015, AA16G00095, AA81G00044, AA27G00021, AA31G00015, AA53G00622, AA123G00020, AA65G00041, AA44G00012, AA100G00010, AA26G00421, AA61G00226, AA4G00128, AA25G00030, AA31G00375, AA42G00014, AA53G00423, AA19G00429, AA87G00293, AA515G00002,
AA3G00135, AA224G00008, AA8G00021, AA61G00026, AA369G00004, AA42G00032, AA29G00156, AA21G00285, AA46G00050, AA65G00171, AA8G00020, AA53G01425, AA65G00046, AA428G00003, AA304G00006, AA68G00016, AA405G00004, AA41G00025, AA118G00023, AA44G00364, AA819G00003, AA39G00624, AA61G00641, AA2G00208, AA53G00658,
AA31G00266, AA150G00007, AA19G00191, AA103G00011, AA168G00019, AA51G00033, AA20G00105, AA31G00137, AA1980G00002, AA31G00564, AA32G00280, AA39G00423, AA49G00038, AA39G00463, AA39G00462, AA26G00535, AA61G00451, AA274G00003, AA21G00192, AA1G00125, AA4G00144, AA39G00618, AA108G00009, AA65G00346, AA33G00132,
AA60G00184, AA46G00071, AA44G00067, AA16G00066, AA96G00051, AA29G00139, AA587G00002, AA9G00135, AA53G00332, AA93G00249, AA65G00127, AA53G00207, AA21G00408, AA184G00005, AA75G00008, AA32G00009, AA131G00062, AA10G00467, AA39G00568, AA90G00034, AA61G00452, AA79G00009, AA40G00280, AA547G00002, AA18G00111,
AA93G00045, AA10G00390, AA57G00261, AA96G00050, AA53G00041, AA62G00008, AA22G00062, AA12G00128, AA53G01009, AA31G00609, AA2G00227, AA9G00061, AA56G00092, AA81G00018, AA2236G00001, AA710G00002, AA200G00004, AA39G00028, AA5G00090, AA39G00315, AA13G00137, AA40G00272, AA53G01424, AA43G00082, AA58G00005,
AA21G00373, AA65G00074, AA22G00015, AA1755G00001, AA23G00013, AA31G00679, AA39G00656, AA162G00003, AA26G00003, AA54G00047, AA21G00225, AA61G00173, AA46G00032, AA21G00322, AA57G00438, AA65G00004, AA53G01011, AA50G00026, AA53G00930, AA39G00097, AA513G00002, AA48G00010, AA87G00200, AA23G00020, AA31G00246,
AA61G00332, AA32G00429, AA62G00051, AA7G00001, AA19G00216, AA29G00181, AA40G00371, AA53G00929, AA2G00228, AA18G00193, AA2G00079, AA6G00282, AA15G00062
